Lyases: carbon-carbon lyases (EC 4.1) in the metabolic network rhea_THEKO of Thermococcus kodakarensis (strain ATCC BAA-918 / JCM 12380 / KOD1) (Pyrococcus kodakaraensis (strain KOD1))

- phosphopantothenoylcysteine decarboxylase: CO2 + (R)-4'-phosphopantetheine <=> H(+) + N-[(R)-4-phosphopantothenoyl]-L-cysteine [generic compartment 1]. Genes: coaBC. EC 4.1.1.36
- phosphomethylpyrimidine synthase: 5'-deoxyadenosine + 4-amino-2-methyl-5-(phosphooxymethyl)pyrimidine + 3 H(+) + formate + CO + L-methionine <=> 5-amino-1-(5-phospho-beta-D-ribosyl)imidazole + S-adenosyl-L-methionine [generic compartment 1]. Genes: thiC. EC 4.1.99.17
- indole-3-glycerol-phosphate synthase: CO2 + (1S,2R)-1-C-(indol-3-yl)glycerol 3-phosphate + H2O <=> 1-(2-carboxyphenylamino)-1-deoxy-D-ribulose 5-phosphate + H(+) [generic compartment 1]. Genes: trpC. EC 4.1.1.48
- GTP 3',8-cyclase: (8S)-3',8-cyclo-7,8-dihydroguanosine 5'-triphosphate + 5'-deoxyadenosine + A + L-methionine <=> GTP + AH2 + S-adenosyl-L-methionine [generic compartment 1]. Genes: moaA. EC 4.1.99.22
- orotidine-5'-phosphate decarboxylase: orotidine 5'-phosphate + H(+) <=> UMP + CO2 [generic compartment 1]. Genes: pyrF. EC 4.1.1.23
- phosphoenolpyruvate carboxykinase (GTP): GDP + CO2 + phosphoenolpyruvate <=> GTP + oxaloacetate [generic compartment 1]. Genes: TK_RS06975. EC 4.1.1.32
- ribulose-bisphosphate carboxylase: D-ribulose 1,5-bisphosphate + O2 <=> 2 H(+) + 2-phosphoglycolate + (2R)-3-phosphoglycerate [generic compartment 1]. Genes: rbcL. EC 4.1.1.39
- ribulose-bisphosphate carboxylase: D-ribulose 1,5-bisphosphate + CO2 + H2O <=> 2 H(+) + 2 (2R)-3-phosphoglycerate [generic compartment 1]. Genes: rbcL. EC 4.1.1.39
- fructose-bisphosphate aldolase: beta-D-fructose 1,6-bisphosphate <=> D-glyceraldehyde 3-phosphate + dihydroxyacetone phosphate [generic compartment 1]. Genes: fba or fbp. EC 4.1.2.13
- deoxyribose-phosphate aldolase: D-glyceraldehyde 3-phosphate + acetaldehyde <=> 2-deoxy-D-ribose 5-phosphate [generic compartment 1]. Genes: deoC. EC 4.1.2.4
- adenosylmethionine decarboxylase: S-adenosyl 3-(methylsulfanyl)propylamine + CO2 <=> S-adenosyl-L-methionine + H(+) [generic compartment 1]. Genes: speD. EC 4.1.1.50
- aspartate 1-decarboxylase: L-aspartate + H(+) <=> CO2 + beta-alanine [generic compartment 1]. Genes: mfnA. EC 4.1.1.11
- anthranilate synthase: anthranilate + H(+) + pyruvate + L-glutamate <=> chorismate + L-glutamine [generic compartment 1]. Genes: TK_RS01250 or TK_RS01255. EC 4.1.3.27
- arginine decarboxylase: CO2 + agmatine <=> H(+) + L-arginine [generic compartment 1]. Genes: TK_RS00730. EC 4.1.1.19
